Organism: Lolium perenne
Source: MapMan bin assignment (PLAZA 5.0)

Genes assigned to this bin (1):
- V3.Lp_chr2_0G10548

MapMan bin: Protein biosynthesis > ribosome biogenesis > small ribosomal subunit (SSU) > SSU processome > pre-40S ribosomal subunit nuclear assembly > UtpA module > assembly factor (SWA1)
Identifier: 17.1.3.2.1.2.3
Parent bin: Protein biosynthesis > ribosome biogenesis > small ribosomal subunit (SSU) > SSU processome > pre-40S ribosomal subunit nuclear assembly > UtpA module
